Organism: Veillonella criceti. Proteins placed by automatic annotation (unreviewed entries).

Sub-pathway: L-leucine from 3-methyl-2-oxobutanoate
Step 1 of 4: 2-isopropylmalate synthase (EC 2.3.3.13). Genes: leuA (NCTC12020_01455, A0A380NLU8)
  3-methyl-2-oxobutanoate + acetyl-CoA + H2O = (2S)-2-isopropylmalate + CoA + H(+) [RHEA:21524]
Step 2 of 4: 3-isopropylmalate dehydratase (EC 4.2.1.33). Genes: DmdB (NCTC12020_01457, A0A380NM61), dmdA (NCTC12020_01456, A0A380NN72)
  (2R,3S)-3-isopropylmalate = (2S)-2-isopropylmalate [RHEA:32287]
Step 3 of 4: 3-isopropylmalate dehydrogenase (EC 1.1.1.85). Genes: leuB (NCTC12020_01458, A0A380NLH1)
  (2R,3S)-3-isopropylmalate + NAD(+) = 4-methyl-2-oxopentanoate + CO2 + NADH [RHEA:32271]

Pathway: L-leucine biosynthesis (amino-acid biosynthesis) in Veillonella criceti.
